Arthrobacter sp. 24S4-2
=======================

Carbohydrate-active enzymes of this genome, by CAZy family (locus or protein name [GenBank protein]).
Taxonomy ID: 2575374
Lineage: cellular organisms; Bacteria; Bacillati; Actinomycetota; Actinomycetes; Micrococcales; Micrococcaceae; Arthrobacter; unclassified Arthrobacter
Glycoside Hydrolases (GH) in 62 proteins; GlycosylTransferases (GT) in 44 proteins; Polysaccharide Lyases (PL) in 1 proteins; Carbohydrate Esterases (CE) in 8 proteins; Carbohydrate-Binding Modules (CBM) in 8 proteins

GH1 (2): FCN77_19025 [QCO99412.1]; FCN77_21685 [QCO99845.1]
GH2 (1): FCN77_24535 [QCP00291.1]
GH3 (4): FCN77_05165 [QCO97219.1]; FCN77_02945 [QCO96866.1]; FCN77_02355 [QCO96772.1]; FCN77_18570 [QCP00793.1]
GH4 (1): FCN77_18610 [QCO99340.1]
GH13 (11): FCN77_19320 [QCO99463.1]; FCN77_18660 (TreY) [QCO99350.1]; FCN77_05040 [QCP00573.1]; FCN77_23480 [QCP00129.1]; FCN77_15525 [QCP00732.1]; FCN77_04130 [QCP00557.1]; FCN77_01405 [QCP00513.1]; FCN77_04115 (GlgX) [QCO97053.1]; FCN77_04135 (TreS) [QCO97056.1]; FCN77_13385 [QCO98504.1]; FCN77_02635 [QCO96810.1]
GH15 (1): FCN77_24445 [QCP00280.1]
GH25 (1): FCN77_17330 [QCO99137.1]
GH26 (1): FCN77_04830 [QCO97170.1]
GH29 (1): FCN77_23005 [QCP00060.1]
GH32 (7): FCN77_11030 [QCO98138.1]; FCN77_05445 [QCO97266.1]; FCN77_05440 [QCO97265.1]; FCN77_23990 [QCP00213.1]; FCN77_10950 [QCO98126.1]; FCN77_02590 [QCP00535.1]; FCN77_23920 [QCP00203.1]
GH32+CBM38+CBM38 (1): FCN77_23950 [QCP00880.1]
GH33 (1): FCN77_06040 [QCO97358.1]
GH35 (1): FCN77_02085 [QCO96732.1]
GH36 (2): FCN77_21405 [QCO99800.1]; FCN77_10760 [QCO98102.1]
GH42 (3): FCN77_05090 [QCO97212.1]; FCN77_21075 [QCO99742.1]; FCN77_21025 [QCO99737.1]
GH43 (1): FCN77_22970 [QCP00055.1]
GH51 (2): FCN77_24045 [QCP00221.1]; FCN77_01165 [QCO96581.1]
GH65 (2): FCN77_01700 [QCO96666.1]; FCN77_01850 [QCO96691.1]
GH68 (1): FCN77_02600 [QCO96804.1]
GH76 (1): FCN77_03475 [QCO96958.1]
GH77 (1): FCN77_14065 (MalQ) [QCO98615.1]
GH95 (3): FCN77_10775 [QCO98104.1]; FCN77_02025 (fragment) [QCO96722.1]; FCN77_02030 (fragment) [QCO96723.1]
GH146 (1): FCN77_22965 [QCP00054.1]
GH159 (2): FCN77_01170 (fragment) [QCO96582.1]; FCN77_01175 (fragment) [QCO96583.1]
GH176 (3): FCN77_23445 [QCP00123.1]; FCN77_19865 [QCO99552.1]; FCN77_23690 [QCP00167.1]
GH176+GT4 (1): FCN77_01415 [QCO96617.1]
GH184 (1): FCN77_18015 [QCO99250.1]
GHnc (1): FCN77_03805 [QCO97006.1]
GT1 (3): FCN77_11800 [QCO98252.1]; FCN77_04540 [QCO97119.1]; FCN77_12360 [QCO98336.1]
GT2 (18): FCN77_07135 [QCO97527.1]; FCN77_17025 [QCO99086.1]; FCN77_17425 [QCO99156.1]; FCN77_17385 [QCO99148.1]; FCN77_14295 [QCO98659.1]; FCN77_14725 (fragment) [QCO98729.1]; FCN77_17345 [QCO99140.1]; FCN77_01575 (fragment) [QCO96646.1]; FCN77_18705 [QCP00795.1]; FCN77_04835 [QCO97171.1]; FCN77_17375 [QCO99146.1]; FCN77_17365 [QCO99144.1]; FCN77_18905 [QCP00799.1]; FCN77_20235 (fragment) [QCO99611.1]; FCN77_00065 [QCO96404.1]; FCN77_20655 [QCO99673.1]; FCN77_17360 [QCO99143.1]; FCN77_07170 [QCO97533.1]
GT4 (9): FCN77_14765 [QCO98734.1]; FCN77_14005 (GlgA) [QCO98607.1]; FCN77_18620 (MshA) [QCO99342.1]; FCN77_21905 [QCO99880.1]; FCN77_03750 [QCO96997.1]; FCN77_17340 [QCO99139.1]; FCN77_07760 [QCO97632.1]; FCN77_20230 [QCO99610.1]; FCN77_14910 [QCO98754.1]
GT20 (1): FCN77_04200 [QCO97062.1]
GT26 (1): FCN77_17030 [QCO99087.1]
GT26+GT2+GT2 (1): FCN77_25185 [QCP00400.1]
GT28 (2): FCN77_12805 [QCO98406.1]; FCN77_08830 (MurG) [QCO97799.1]
GT35 (1): FCN77_04125 [QCO97055.1]
GT39 (1): FCN77_06995 [QCO97506.1]
GT87 (2): FCN77_19440 [QCO99480.1]; FCN77_19425 [QCO99478.1]
GT119 (2): FCN77_08825 (FtsW) [QCO97798.1]; FCN77_00125 [QCO96416.1]
GTnc (1): FCN77_01825 [QCP00518.1]
PL26 (1): FCN77_21020 (fragment) [QCO99736.1]
CE4 (1): FCN77_01845 [QCP00519.1]
CE7 (3): FCN77_22950 [QCP00051.1]; FCN77_20955 [QCO99724.1]; FCN77_10780 [QCP00662.1]
CE9 (2): FCN77_22170 [QCP00851.1]; FCN77_02115 [QCO96737.1]
CE12 (1): FCN77_21000 [QCO99732.1]
CE14 (1): FCN77_06800 (McA) [QCO97475.1]
CBM32+CBM32 (1): FCN77_19490 [QCO99490.1]
CBM48+GH13 (3): FCN77_04140 [QCO97057.1]; FCN77_18665 (GlgX) [QCO99351.1]; FCN77_18655 (TreZ) [QCO99349.1]
CBM50 (2): FCN77_19505 [QCO99493.1]; FCN77_17480 [QCO99165.1]
CBM50+CBM50+CBM50+GH23 (1): FCN77_08755 [QCO97786.1]